Lysine biosynthesis in Corynebacterium neomassiliense
Subsystem of 2079482.3 (emmamglass/ProbioticsAndWomensHealth), a genome-scale metabolic model of Corynebacterium neomassiliense. It holds 10 reactions and 23 genes.
The model file names no subsystems; reactions are grouped by the subsystem or pathway that their identifiers have in BiGG, VMH, KEGG or MetaCyc, so a group may be only a fragment of its pathway.
The model names genes by KEGG entries, such as rha:RHA1_ro10420. These are probably homologs, not this organism's own genes.

- N-Succinyl-L-2,6-diaminopimelate + 2-Oxoglutarate <=> N-Succinyl-L-2-amino-6-oxopimelate + L-Glutamate in the cytosol. N-Succinyl-L-2,6-Diaminoheptanedioate:2-Oxoglutarate Amino-Transferase (EC 2.6.1.17), encoded by rha:RHA1_ro10420 or cter:A606_05095 or crd:CRES_0728 or cva:CVAR_0600.
- 2-Oxoglutarate + L-2-Aminoadipate <=> L-Glutamate + 2-Oxoadipate in the cytosol. 2-Aminoadipic Aminotransferase (EC 2.6.1.39), encoded by sti:Sthe_2225 or dai:Desaci_2415 or abao:BEQ56_09255.
- H2O + Succinyl-CoA + tetrahydrodipicolinate <=> N-Succinyl-L-2-amino-6-oxopimelate + CoA in the cytosol. Succinyl-Coa:2,3,4,5-Tetrahydropyridine-2,6-Dicarboxylate N-Succinyltransferase (EC 2.3.1.117), encoded by cter:A606_07610 or slau:SLA_1436.
- N-Succinyl-L-2,6-diaminopimelate + H2O <=> LL-2,6-Diaminopimelate + Succinate in the cytosol. N-Succinyl-LL-2,6-diaminoheptanedioate amidohydrolase (EC 3.5.1.18), encoded by sgg:SGGBAA2069_c18030 or cter:A606_07600 or acia:SE86_04935.
- LL-2,6-Diaminopimelate <=> meso-2,6-Diaminopimelate in the cytosol. DAPE (EC 5.1.1.7), encoded by cva:CVAR_1607.
- meso-2,6-Diaminopimelate + H+ => L-Lysine + CO2 in the cytosol. DAP-decarboxylase (EC 4.1.1.20), encoded by ccn:H924_00285 or cfn:CFAL_00280 or cter:A606_07455.
- ATP + meso-2,6-Diaminopimelate + UDP-N-acetylmuramoyl-L-alanyl-D-glutamate => UDP-N-acetylmuramoyl-L-alanyl-D-gamma-glutamyl-meso-2-6-diaminopimelate + ADP + Phosphate + H+ in the cytosol. Udp-N-Acetylmuramoyl-L-Alanyl-D-Glutamate:(L)-Meso-2,6-Diaminoheptanedioate Gamma-Ligase (Adp-Forming) (EC 6.3.2.13), encoded by cva:CVAR_1157.
- Ala-Ala + UDP-N-acetylmuramoyl-L-alanyl-D-gamma-glutamyl-meso-2-6-diaminopimelate + ATP <=> UDP-N-acetylmuramoyl-L-alanyl-D-glutamyl-6-carboxy-L-lysyl-D-alanyl- D-alanine + ADP + Phosphate + H+ in the cytosol. UDP-N-acetylmuramoyl-L-alanyl-D-glutamyl-meso-2,6-diaminopimeloyl-D-alanyl-D-alanine synthetase (EC 6.3.2.10, 6.3.2.15), encoded by sini:GT972_09005 or halk:CUU95_12670 or cter:A606_04655 or hmo:HM1_1592 or slac:SKTS_14590.
- tetrahydrodipicolinate + NAD <=> Dihydrodipicolinate + NADH + H+ in the cytosol. (S)-2,3,4,5-tetrahydropyridine-2,6-dicarboxylate:NAD(P)+ oxidoreductase (EC 1.3.1.26), encoded by cter:A606_06545.
- NADP + tetrahydrodipicolinate <=> NADPH + H+ + Dihydrodipicolinate in the cytosol. (S)-2,3,4,5-tetrahydropyridine-2,6-dicarboxylate:NAD(P)+ oxidoreductase (EC 1.3.1.26), encoded by cter:A606_06545.

Genes: rha:RHA1_ro10420, cter:A606_05095, crd:CRES_0728, cva:CVAR_0600, sgg:SGGBAA2069_c18030, cter:A606_07600, acia:SE86_04935, ccn:H924_00285, cfn:CFAL_00280, cter:A606_07455, cter:A606_06545, sini:GT972_09005, halk:CUU95_12670, cter:A606_04655, hmo:HM1_1592, slac:SKTS_14590, cter:A606_07610, slau:SLA_1436, cva:CVAR_1607, sti:Sthe_2225, dai:Desaci_2415, abao:BEQ56_09255, cva:CVAR_1157